MapMan bin: Protein biosynthesis > translation initiation > Pre-Initiation Complex (PIC) module > eIF2 Met-tRNA binding factor activity > eIF2-regulatory factor (eIF5C)
Species: Chenopodium quinoa
Database: MapMan bin assignment (PLAZA 5.0)
Identifier: 17.4.1.2.4
Parent bin: Protein biosynthesis > translation initiation > Pre-Initiation Complex (PIC) module > eIF2 Met-tRNA binding factor activity

Genes assigned to this bin (2):
- AUR62006649
- LOC110736416 (protein krasavietz-like)
